Pathway: Caprolactam degradation - Acinetobacter yuyunsongii
KEGG pathway ayu00930
Organism: Acinetobacter yuyunsongii (Prokaryotes > Bacteria > other Gammaproteobacteria > Acinetobacter)
Genes are placed on KEGG's reference pathway by orthology. The organism may not use every step.
Only part of this genome's gene assignments is listed here.
Class: Metabolism > Xenobiotics biodegradation and metabolism

Reactions
5-Carboxy-2-pentenoyl-CoA => (3S)-3-Hydroxyadipyl-CoA. 5-Carboxy-2-pentenoyl-CoA + H2O <=> (3S)-3-Hydroxyadipyl-CoA (R06942, EC 4.2.1.17). Catalysed by 3-hydroxyacyl-CoA dehydrogenase / enoyl-CoA hydratase / 3-hydroxybutyryl-CoA epimerase / enoyl-CoA isomerase: fadB (ABLB98_01465).
(3S)-3-Hydroxyadipyl-CoA => 3-Oxoadipyl-CoA. (3S)-3-Hydroxyadipyl-CoA + NAD+ <=> 3-Oxoadipyl-CoA + NADH + H+ (R06941, EC 1.1.1.35). Catalysed by 3-hydroxyacyl-CoA dehydrogenase / enoyl-CoA hydratase / 3-hydroxybutyryl-CoA epimerase / enoyl-CoA isomerase: fadB.
